Organism: Blastococcus mobilis. Proteins placed by automatic annotation (unreviewed entries).

Other members. Genes: SAMN06272737_12439 (A0A238Z1P1)

Pathway: dTDP-L-rhamnose biosynthesis (carbohydrate biosynthesis) in Blastococcus mobilis.
